Organism: Spirosoma sordidisoli. Proteins placed by automatic annotation (unreviewed entries).

Sub-pathway: L-valine from pyruvate
Step 1 of 4: acetolactate synthase (EC 2.2.1.6). Genes: ilvN (EQG79_25500, A0A4Q2UJ59), ilvB (EQG79_25495, A0A4Q2UKV0)
  2 pyruvate + H(+) = (2S)-2-acetolactate + CO2 [RHEA:25249]
Step 3 of 4: dihydroxy-acid dehydratase (EC 4.2.1.9). Genes: ilvD (EQG79_25485, A0A4Q2UE87)
  (2R,3R)-2,3-dihydroxy-3-methylpentanoate = (S)-3-methyl-2-oxopentanoate + H2O [RHEA:27694]
  (2R)-2,3-dihydroxy-3-methylbutanoate = 3-methyl-2-oxobutanoate + H2O [RHEA:24809]
Step 4 of 4: branched-chain-amino-acid transaminase (EC 2.6.1.42). Genes: EQG79_15005 (A0A4Q2UH66)
  L-valine + 2-oxoglutarate = 3-methyl-2-oxobutanoate + L-glutamate [RHEA:24813]
  L-isoleucine + 2-oxoglutarate = (S)-3-methyl-2-oxopentanoate + L-glutamate [RHEA:24801]
  L-leucine + 2-oxoglutarate = 4-methyl-2-oxopentanoate + L-glutamate [RHEA:18321]

Not placed at a step:
Other members. Genes: ilvC (EQG79_25505, A0A4Q2UIV1)

Pathway: L-valine biosynthesis (amino-acid biosynthesis) in Spirosoma sordidisoli.
